# Starch and sucrose metabolism - Psychrobacter alimentarius
KEGG pathway pali00500
Organism: Psychrobacter alimentarius (Prokaryotes > Bacteria > other Gammaproteobacteria > Psychrobacter)
Derived from the reference map by orthology, which does not show that the pathway is active here.
Class: Metabolism > Carbohydrate metabolism

[Reactions]
  D-Glucose 1-phosphate => UDP-glucose. UTP + D-Glucose 1-phosphate <=> Diphosphate + UDP-glucose (R00289, EC 2.7.7.9). Catalysed by UTP--glucose-1-phosphate uridylyltransferase: A3K91_0145.
  D-Glucose 1-phosphate <=> D-Glucose 6-phosphate (R08639, EC 5.4.2.2). Catalysed by phosphomannomutase / phosphoglucomutase: A3K91_0671.
  D-Glucose 6-phosphate <=> D-Fructose 6-phosphate (R00771, EC 5.3.1.9). Catalysed by glucose-6-phosphate isomerase: A3K91_0146.
  UDP-glucose + D-Glucose 6-phosphate => alpha,alpha'-Trehalose 6-phosphate. UDP-glucose + alpha-D-Glucose 6-phosphate <=> UDP + alpha,alpha'-Trehalose 6-phosphate (R02737, EC 2.4.1.15). Catalysed by trehalose 6-phosphate synthase: A3K91_1678.
  alpha,alpha'-Trehalose 6-phosphate => alpha,alpha-Trehalose. alpha,alpha'-Trehalose 6-phosphate + H2O <=> alpha,alpha-Trehalose + Orthophosphate (R02778, EC 3.1.3.12). Catalysed by trehalose 6-phosphate phosphatase: A3K91_1677.
